7-cyano-7-deazaguanine biosynthesis in Muricoccus nepalensis

Class: Purine metabolism. Proteins placed by automatic annotation (unreviewed entries).

Member: 6-carboxytetrahydropterin synthase (EC 4.1.2.50). Genes: EAH89_30175 (A0A502EFB3), EAH89_08695 (A0A502G818), EAH89_04840 (A0A502GCV0)
  7,8-dihydroneopterin 3'-triphosphate + H2O = 6-carboxy-5,6,7,8-tetrahydropterin + triphosphate + acetaldehyde + 2 H(+) [RHEA:27966]
Member: 7-cyano-7-deazaguanine synthase (EC 6.3.4.20). Genes: queC (EAH89_12665, A0A502G4I9)
  7-carboxy-7-carbaguanine + NH4(+) + 2 ATP = 7-cyano-7-carbaguanine + 2 AMP + 2 diphosphate + 2 H(+) [RHEA:27982]
